One subsystem of Path2Models BMID000000140894, a genome-scale metabolic model of Ignisphaera aggregans (strain DSM 17230 / JCM 13409 / AQ1.S1): 5 reactions and 5 genes.
The model assigns no subsystems; reactions are grouped by the KEGG pathway of their KEGG reaction, so a group may be only a fragment of its pathway. Arrows are two-way because the pipeline did not curate directions.

1. S-adenosylmethioninamine:spermidine 3-aminopropyltransferase, EC 2.5.1.16, 2.5.1.22
   H(+) + 5'-S-methyl-5'-thioadenosine + spermine(4+) <=> spermidine(3+) + S-adenosylmethioninaminium  (intracellular)
   Genes: Igag_1396 or MetaCyc_GHAH_1433_MONOMER

2. S-adenosylmethioninamine:putrescine 3-aminopropyltransferase, EC 2.5.1.16
   H(+) + spermidine(3+) + 5'-S-methyl-5'-thioadenosine <=> putrescine + S-adenosylmethioninaminium  (intracellular)
   Genes: Igag_1396 or MetaCyc_GHAH_1433_MONOMER

3. S-adenosylmethioninamine:cadaverine 3-aminopropyltransferase, EC 2.5.1.16
   H(+) + 5'-S-methyl-5'-thioadenosine + aminopropylcadaverine <=> S-adenosylmethioninaminium + cadaverine  (intracellular)
   Genes: Igag_1396

4. Isocitrate:NADP+ oxidoreductase (decarboxylating), EC 1.1.1.42
   CO(2) + 2-oxoglutarate + NADPH <=> NADP(+) + isocitrate(3-)  (intracellular)
   Genes: Igag_1763 or Igag_1773

5. 6-phospho-D-gluconate:NADP+ 2-oxidoreductase (decarboxylating), EC 1.1.1.-, 1.1.1.44
   CO(2) + D-ribulose 5-phosphate(2-) + NADPH <=> 6-phosphonatooxy-D-gluconate + NADP(+)  (intracellular)
   Genes: MetaCyc_GHAH_533_MONOMER

Genes: Igag_1396, MetaCyc_GHAH_1433_MONOMER, Igag_1763, Igag_1773, MetaCyc_GHAH_533_MONOMER

Subsystem: Glutathione metabolism